Organism: Eutrema salsugineum
Source: PlantRegMap
Method: promoter scan with the factor's binding motif, no further support

Genes with the motif in their promoter (267):
Thhalv10006393m.g, Thhalv10015018m.g, Thhalv10010861m.g, Thhalv10013244m.g, Thhalv10019537m.g, Thhalv10023767m.g, Thhalv10000459m.g, Thhalv10020461m.g, Thhalv10018807m.g, Thhalv10021062m.g, Thhalv10010715m.g, Thhalv10016594m.g, Thhalv10021267m.g, Thhalv10019391m.g, Thhalv10007331m.g, Thhalv10013127m.g, Thhalv10011139m.g, Thhalv10007812m.g, Thhalv10006673m.g, Thhalv10008383m.g, Thhalv10006689m.g, Thhalv10024163m.g, Thhalv10018062m.g, Thhalv10018624m.g, Thhalv10003629m.g,
Thhalv10007095m.g, Thhalv10025544m.g, Thhalv10008164m.g, Thhalv10024586m.g, Thhalv10007446m.g, Thhalv10013455m.g, Thhalv10012705m.g, Thhalv10009026m.g, Thhalv10002747m.g, Thhalv10021497m.g, Thhalv10024820m.g, Thhalv10017036m.g, Thhalv10003331m.g, Thhalv10016174m.g, Thhalv10017980m.g, Thhalv10011051m.g, Thhalv10016961m.g, Thhalv10011497m.g, Thhalv10016866m.g, Thhalv10020942m.g, Thhalv10013010m.g, Thhalv10008927m.g, Thhalv10029123m.g, Thhalv10013341m.g, Thhalv10023055m.g,
Thhalv10017753m.g, Thhalv10027725m.g, Thhalv10014588m.g, Thhalv10012720m.g, Thhalv10006920m.g, Thhalv10008637m.g, Thhalv10010870m.g, Thhalv10019058m.g, Thhalv10024830m.g, Thhalv10029124m.g, Thhalv10012310m.g, Thhalv10008668m.g, Thhalv10024578m.g, Thhalv10000083m.g, Thhalv10022704m.g, Thhalv10021002m.g, Thhalv10015522m.g, Thhalv10026627m.g, Thhalv10003310m.g, Thhalv10011184m.g, Thhalv10028180m.g, Thhalv10005046m.g, Thhalv10012292m.g, Thhalv10009451m.g, Thhalv10001236m.g,
Thhalv10015360m.g, Thhalv10027864m.g, Thhalv10010970m.g, Thhalv10022147m.g, Thhalv10001186m.g, Thhalv10017079m.g, Thhalv10019723m.g, Thhalv10013352m.g, Thhalv10018859m.g, Thhalv10001201m.g, Thhalv10026048m.g, Thhalv10002315m.g, Thhalv10026089m.g, Thhalv10025761m.g, Thhalv10004883m.g, Thhalv10003444m.g, Thhalv10017876m.g, Thhalv10010203m.g, Thhalv10011621m.g, Thhalv10018738m.g, Thhalv10000075m.g, Thhalv10001610m.g, Thhalv10027406m.g, Thhalv10022178m.g, Thhalv10012450m.g,
Thhalv10022089m.g, Thhalv10015145m.g, Thhalv10013669m.g, Thhalv10021673m.g, Thhalv10014913m.g, Thhalv10021912m.g, Thhalv10003498m.g, Thhalv10014640m.g, Thhalv10013255m.g, Thhalv10022083m.g, Thhalv10028064m.g, Thhalv10001903m.g, Thhalv10025684m.g, Thhalv10012018m.g, Thhalv10005505m.g, Thhalv10010021m.g, Thhalv10007271m.g, Thhalv10008154m.g, Thhalv10016651m.g, Thhalv10012460m.g, Thhalv10024549m.g, Thhalv10025222m.g, Thhalv10007243m.g, Thhalv10028132m.g, Thhalv10002069m.g,
Thhalv10025519m.g, Thhalv10021869m.g, Thhalv10019926m.g, Thhalv10012358m.g, Thhalv10012121m.g, Thhalv10010593m.g, Thhalv10024602m.g, Thhalv10012274m.g, Thhalv10028691m.g, Thhalv10026889m.g, Thhalv10001621m.g, Thhalv10017960m.g, Thhalv10019441m.g, Thhalv10026700m.g, Thhalv10017585m.g, Thhalv10007582m.g, Thhalv10026405m.g, Thhalv10011494m.g, Thhalv10021626m.g, Thhalv10016530m.g, Thhalv10020561m.g, Thhalv10021509m.g, Thhalv10003959m.g, Thhalv10008567m.g, Thhalv10003233m.g,
Thhalv10018612m.g, Thhalv10004271m.g, Thhalv10009279m.g, Thhalv10018219m.g, Thhalv10020613m.g, Thhalv10024565m.g, Thhalv10020967m.g, Thhalv10011738m.g, Thhalv10027722m.g, Thhalv10012499m.g, Thhalv10028384m.g, Thhalv10001836m.g, Thhalv10002478m.g, Thhalv10020121m.g, Thhalv10025614m.g, Thhalv10028761m.g, Thhalv10018897m.g, Thhalv10006134m.g, Thhalv10002005m.g, Thhalv10005623m.g, Thhalv10005048m.g, Thhalv10006177m.g, Thhalv10026122m.g, Thhalv10014845m.g, Thhalv10023037m.g,
Thhalv10005645m.g, Thhalv10024615m.g, Thhalv10007867m.g, Thhalv10008130m.g, Thhalv10004539m.g, Thhalv10020721m.g, Thhalv10008191m.g, Thhalv10009679m.g, Thhalv10002995m.g, Thhalv10025597m.g, Thhalv10015347m.g, Thhalv10002412m.g, Thhalv10007127m.g, Thhalv10014317m.g, Thhalv10004690m.g, Thhalv10021940m.g, Thhalv10009218m.g, Thhalv10005863m.g, Thhalv10001640m.g, Thhalv10001369m.g, Thhalv10001879m.g, Thhalv10025801m.g, Thhalv10002809m.g, Thhalv10019550m.g, Thhalv10013285m.g,
Thhalv10006078m.g, Thhalv10021042m.g, Thhalv10011768m.g, Thhalv10016962m.g, Thhalv10014497m.g, Thhalv10027960m.g, Thhalv10017313m.g, Thhalv10010410m.g, Thhalv10010099m.g, Thhalv10011411m.g, Thhalv10015509m.g, Thhalv10010357m.g, Thhalv10018825m.g, Thhalv10015296m.g, Thhalv10000742m.g, Thhalv10008016m.g, Thhalv10010128m.g, Thhalv10000352m.g, Thhalv10007299m.g, Thhalv10010235m.g, Thhalv10001875m.g, Thhalv10024361m.g, Thhalv10003944m.g, Thhalv10022109m.g, Thhalv10002460m.g,
Thhalv10021813m.g, Thhalv10012489m.g, Thhalv10020989m.g, Thhalv10027620m.g, Thhalv10014186m.g, Thhalv10008864m.g, Thhalv10028400m.g, Thhalv10016148m.g, Thhalv10009661m.g, Thhalv10000752m.g, Thhalv10020980m.g, Thhalv10018151m.g, Thhalv10007472m.g, Thhalv10001651m.g, Thhalv10019379m.g, Thhalv10026488m.g, Thhalv10019237m.g, Thhalv10028380m.g, Thhalv10000963m.g, Thhalv10008025m.g, Thhalv10016813m.g, Thhalv10005052m.g, Thhalv10007696m.g, Thhalv10003555m.g, Thhalv10006672m.g,
Thhalv10013336m.g, Thhalv10029382m.g, Thhalv10007055m.g, Thhalv10009413m.g, Thhalv10006450m.g, Thhalv10028610m.g, Thhalv10017986m.g, Thhalv10002217m.g, Thhalv10028032m.g, Thhalv10011931m.g, Thhalv10019498m.g, Thhalv10007539m.g, Thhalv10006856m.g, Thhalv10028803m.g, Thhalv10029405m.g, Thhalv10006958m.g, Thhalv10017477m.g

Regulon: Thhalv10014467m.g targets
